Organism: Molothrus ater. Proteins placed by automatic annotation (unreviewed entries).

Sub-pathway: alpha-D-mannose 1-phosphate from D-fructose 6-phosphate
Step 1 of 2: mannose-6-phosphate isomerase (EC 5.3.1.8). Genes: Mpi (MOLATE_R08877, A0A7L3VVJ9)
  D-mannose 6-phosphate = D-fructose 6-phosphate [RHEA:12356]
Step 2 of 2: phosphomannomutase (EC 5.4.2.8). Genes: Pmm1 (MOLATE_R04893, A0A7L3V1V0), Pmm2 (MOLATE_R13553, A0A7L3VQX2)
  alpha-D-mannose 1-phosphate = D-mannose 6-phosphate [RHEA:11140]

Not placed at a step:
Other members. Genes: Gmppba (MOLATE_R09866, A0A7L3V7Z5)

Pathway: GDP-alpha-D-mannose biosynthesis (nucleotide-sugar biosynthesis) in Molothrus ater.
